Protoporphyrin-IX biosynthesis in Candidatus Pantoea edessiphila

Class: Porphyrin-containing compound metabolism. Proteins placed by automatic annotation (unreviewed entries).

Sub-pathway: 5-aminolevulinate from L-glutamyl-tRNA(Glu)
Step 1 of 2: glutamyl-tRNA reductase (EC 1.2.1.70). Genes: hemA (CRV10_01020, A0A2P5SWW6)
  (S)-4-amino-5-oxopentanoate + tRNA(Glu) + NADP(+) = L-glutamyl-tRNA(Glu) + NADPH + H(+) [RHEA:12344]
Step 2 of 2: glutamate-1-semialdehyde 2,1-aminomutase (EC 5.4.3.8). Genes: hemL (CRV10_02110, A0A2P5SWE3)
  (S)-4-amino-5-oxopentanoate = 5-aminolevulinate [RHEA:14265]

Sub-pathway: coproporphyrinogen-III from 5-aminolevulinate
Step 1 of 4: porphobilinogen synthase (EC 4.2.1.24). Genes: CRV10_02455 (A0A2P5SW30)
  2 5-aminolevulinate = porphobilinogen + 2 H2O + H(+) [RHEA:24064]
Step 2 of 4: hydroxymethylbilane synthase (EC 2.5.1.61). Genes: hemC (CRV10_03430, A0A2P5SVC8)
  4 porphobilinogen + H2O = hydroxymethylbilane + 4 NH4(+) [RHEA:13185]
Step 3 of 4: uroporphyrinogen-III synthase (EC 4.2.1.75). Genes: hemD (CRV10_03435, A0A2P5SVC1)
  hydroxymethylbilane = uroporphyrinogen III + H2O [RHEA:18965]
Step 4 of 4: uroporphyrinogen decarboxylase (EC 4.1.1.37). Genes: hemE (CRV10_00085, A0A2P5SWE1)
  uroporphyrinogen III + 4 H(+) = coproporphyrinogen III + 4 CO2 [RHEA:19865]

Sub-pathway: protoporphyrinogen-IX from coproporphyrinogen-III (O2 route)
Step 1 of 1: coproporphyrinogen oxidase (EC 1.3.3.3). Genes: hemF (CRV10_00320, A0A2P5SWH9)
  coproporphyrinogen III + O2 + 2 H(+) = protoporphyrinogen IX + 2 CO2 + 2 H2O [RHEA:18257]

Sub-pathway: protoporphyrin-IX from protoporphyrinogen-IX
Step 1 of 1: protoporphyrinogen IX dehydrogenase (quinone) (EC 1.3.5.3). Genes: hemG (CRV10_03390, A0A2P5SVC7)
  protoporphyrinogen IX + 3 a menaquinone = protoporphyrin IX + 3 a menaquinol [RHEA:27409]
  protoporphyrinogen IX + 3 a ubiquinone = protoporphyrin IX + 3 a ubiquinol [RHEA:63936]
  protoporphyrinogen IX + 3 a quinone = protoporphyrin IX + 3 a quinol [RHEA:65032]
